Fatty acid biosynthesis in Helicobacter bizzozeronii CIII-1

Class: Lipid metabolism. Proteins placed by automatic annotation (unreviewed entries).

Member: beta-ketoacyl-[acyl-carrier-protein] synthase III (EC 2.3.1.180). Genes: fabH (HBZC1_12480, F8KTR4)
  malonyl-[ACP] + acetyl-CoA + H(+) = 3-oxobutanoyl-[ACP] + CO2 + CoA [RHEA:12080]
Member: beta-ketoacyl-[acyl-carrier-protein] synthase I (EC 2.3.1.41); beta-ketoacyl-[acyl-carrier-protein] synthase II (EC 2.3.1.179). Genes: HBZC1_13910 (F8KU38)
  a fatty acyl-[ACP] + malonyl-[ACP] + H(+) = a 3-oxoacyl-[ACP] + holo-[ACP] + CO2 [RHEA:22836]
  (9Z)-hexadecenoyl-[ACP] + malonyl-[ACP] + H(+) = 3-oxo-(11Z)-octadecenoyl-[ACP] + holo-[ACP] + CO2 [RHEA:55040]
Other members. Genes: HBZC1_01600 (F8KPZ3), HBZC1_04530 (F8KRQ2), acpP (HBZC1_13920, F8KU39)
